Organism: Ceratophyllum demersum
Source: MapMan bin assignment (PLAZA 5.0)

Monofunctional enoyl-CoA hydratase (1):
CDE05G1591

Monofunctionial hydroxyacyl-CoA dehydrogenase (1):
CDE11G0521

MapMan bin: Lipid metabolism > lipid degradation > fatty acid degradation > alternative beta-oxidation
Identifier: 5.7.3.3
Parent bin: Lipid metabolism > lipid degradation > fatty acid degradation
Child terms with annotated genes: Lipid metabolism > lipid degradation > fatty acid degradation > alternative beta-oxidation > monofunctional enoyl-CoA hydratase (1); Lipid metabolism > lipid degradation > fatty acid degradation > alternative beta-oxidation > monofunctionial hydroxyacyl-CoA dehydrogenase (1)
